Organism: Elaphomyces granulatus. Proteins placed by automatic annotation (unreviewed entries).

Sub-pathway: 2-oxobutanoate from L-threonine
Step 1 of 1: threonine ammonia-lyase (EC 4.3.1.19). Genes: Egran_05984 (A0A232LQH0)
  L-threonine = 2-oxobutanoate + NH4(+) [RHEA:22108]

Sub-pathway: L-isoleucine from 2-oxobutanoate
Step 1 of 4: acetolactate synthase (EC 2.2.1.6). Genes: Egran_05035 (A0A232LT55)
  2 pyruvate + H(+) = (2S)-2-acetolactate + CO2 [RHEA:25249]

Not placed at a step:
Other members. Genes: Egran_06297 (A0A232LPB3), Egran_00246 (A0A232M6H4)

Pathway: L-isoleucine biosynthesis (amino-acid biosynthesis) in Elaphomyces granulatus.
